Protein homeostasis > proteolysis > serine-type peptidase activities > S8-class protease (subtilisin) families
Beta vulgaris subsp. vulgaris, MapMan bin assignment (MapMan store resource 534)

Identifier: 19.4.2.1
Parent bin: Protein homeostasis > proteolysis > serine-type peptidase activities
Child terms with annotated genes: Protein homeostasis > proteolysis > serine-type peptidase activities > S8-class protease (subtilisin) families > protease (SBT1) (11); Protein homeostasis > proteolysis > serine-type peptidase activities > S8-class protease (subtilisin) families > protease (SBT2) (4); Protein homeostasis > proteolysis > serine-type peptidase activities > S8-class protease (subtilisin) families > protease (SBT4) (4); Protein homeostasis > proteolysis > serine-type peptidase activities > S8-class protease (subtilisin) families > protease (SBT5) (6); Protein homeostasis > proteolysis > serine-type peptidase activities > S8-class protease (subtilisin) families > protease (SBT6.1) (1); Protein homeostasis > proteolysis > serine-type peptidase activities > S8-class protease (subtilisin) families > protease (SBT6.2) (1)

Protein homeostasis > proteolysis > serine-type peptidase activities > S8-class protease (subtilisin) families > protease (SBT1) (11):
- bv1_019860_ssdy
- bv9_214210_tnhh
- bv7_169280_iwyc
- bv_005020_qsty
- bv3_067390_rgaj
- bv7_166600_qopt
- bv1_019870_cmek
- bv1_015410_neco
- bv8_191670_hekr
- bv7_169820_jyzt
- bv6_127740_kxfd

Protein homeostasis > proteolysis > serine-type peptidase activities > S8-class protease (subtilisin) families > protease (SBT2) (4):
- bv5_105250_tefj
- bv8_185510_jyrq
- bv6_131220_jqxc
- bv8_198060_czuu

Protein homeostasis > proteolysis > serine-type peptidase activities > S8-class protease (subtilisin) families > protease (SBT4) (4):
bv7_159860_knko, bv7_173080_pqio, bv_006890_gszq, bv1_019850_ryse

Protein homeostasis > proteolysis > serine-type peptidase activities > S8-class protease (subtilisin) families > protease (SBT5) (6):
- bv1_020870_fahw
- bv3_066150_mfqi
- bv8_200960_gasq
- bv4_094830_yuag
- bv9_206980_zzcc
- bv4_087680_jpag

Protein homeostasis > proteolysis > serine-type peptidase activities > S8-class protease (subtilisin) families > protease (SBT6.1) (1):
bv8_196480_thcc

Protein homeostasis > proteolysis > serine-type peptidase activities > S8-class protease (subtilisin) families > protease (SBT6.2) (1):
- bv3_055270_hcaq
